A KEGG organism pathway
Organism: Salinivibrio sp. YCSC6 (Prokaryotes > Bacteria > other Gammaproteobacteria > Salinivibrio)
Projected from a reference pathway through KEGG orthologs, so not all of it need apply to this organism.

Genes:
- rpsA (E8E00_08385): 30S ribosomal protein S1 [K02945]
- rpsB (E8E00_10250): 30S ribosomal protein S2 [K02967]
- rpsC (E8E00_12175): 30S ribosomal protein S3 [K02982]
- rpsD (E8E00_12085): 30S ribosomal protein S4 [K02986]
- E8E00_12120: 30S ribosomal protein S5 [K02988]
- rpsF (E8E00_01100): 30S ribosomal protein S6 [K02990]
- rpsG (E8E00_12235): 30S ribosomal protein S7 [K02992]
- rpsH (E8E00_12135): 30S ribosomal protein S8 [K02994]
- rpsI (E8E00_11690): 30S ribosomal protein S9 [K02996]
- rpsJ (E8E00_12210): 30S ribosomal protein S10 [K02946]
- rpsK (E8E00_12090): 30S ribosomal protein S11 [K02948]
- rpsL (E8E00_12240): 30S ribosomal protein S12 [K02950]
- rpsM (E8E00_12095): 30S ribosomal protein S13 [K02952]
- rpsN (E8E00_12140): 30S ribosomal protein S14 [K02954]
- rpsO (E8E00_02130): 30S ribosomal protein S15 [K02956]
- rpsP (E8E00_10540): 30S ribosomal protein S16 [K02959]
- rpsQ (E8E00_12160): 30S ribosomal protein S17 [K02961]
- rpsR (E8E00_01110): 30S ribosomal protein S18 [K02963]
- rpsS (E8E00_12185): 30S ribosomal protein S19 [K02965]
- rpsT (E8E00_02005): 30S ribosomal protein S20 [K02968]
- rpsU (E8E00_11830): 30S ribosomal protein S21 [K02970]
- rplA (E8E00_00630): 50S ribosomal protein L1 [K02863]
- rplB (E8E00_12190): 50S ribosomal protein L2 [K02886]
- rplC (E8E00_12205): 50S ribosomal protein L3 [K02906]
- rplD (E8E00_12200): 50S ribosomal protein L4 [K02926]
- rplE (E8E00_12145): 50S ribosomal protein L5 [K02931]
- rplF (E8E00_12130): 50S ribosomal protein L6 [K02933]
- rplL (E8E00_00640): 50S ribosomal protein L7/L12 [K02935]
- rplI (E8E00_01115): 50S ribosomal protein L9 [K02939]
- rplJ (E8E00_00635): 50S ribosomal protein L10 [K02864]
- rplK (E8E00_00625): 50S ribosomal protein L11 [K02867]
- rplM (E8E00_11695): 50S ribosomal protein L13 [K02871]
- rplN (E8E00_12155): 50S ribosomal protein L14 [K02874]
- rplO (E8E00_12110): 50S ribosomal protein L15 [K02876]
- rplP (E8E00_12170): 50S ribosomal protein L16 [K02878]
- rplQ (E8E00_12075): 50S ribosomal protein L17 [K02879]
- rplR (E8E00_12125): 50S ribosomal protein L18 [K02881]
- E8E00_10525: 50S ribosomal protein L19 [K02884]
- rplT (E8E00_06910): 50S ribosomal protein L20 [K02887]
- rplU (E8E00_01360): 50S ribosomal protein L21 [K02888]
- E8E00_12180: 50S ribosomal protein L22 [K02890]
- rplW (E8E00_12195): 50S ribosomal protein L23 [K02892]
- rplX (E8E00_12150): 50S ribosomal protein L24 [K02895]
- rplY (E8E00_06450): 50S ribosomal protein L25 [K02897]
- E8E00_01365: 50S ribosomal protein L27 [K02899]
- rpmB (E8E00_12740): 50S ribosomal protein L28 [K02902]
- rpmC (E8E00_12165): 50S ribosomal protein L29 [K02904]
- rpmD (E8E00_12115): 50S ribosomal protein L30 [K02907]
- E8E00_00825: type B 50S ribosomal protein L31 [K02909]
- rpmE (E8E00_12520): 50S ribosomal protein L31 [K02909]
- rpmF (E8E00_04575): 50S ribosomal protein L32 [K02911]
- rpmG (E8E00_12735): 50S ribosomal protein L33 [K02913]
- E8E00_13835: 50S ribosomal protein L34 [K02914]
- rpmI (E8E00_06915): 50S ribosomal protein L35 [K02916]
- rpmJ (E8E00_12100): 50S ribosomal protein L36 [K02919]
- E8E00_00820: 50S ribosomal protein L36 [K02919]
- E8E00_00890: 16S ribosomal RNA [K01977]
- E8E00_01700: 16S ribosomal RNA [K01977]
- E8E00_02540: 16S ribosomal RNA [K01977]
- E8E00_12070: 16S ribosomal RNA [K01977]
- E8E00_13550: 16S ribosomal RNA [K01977]
- E8E00_12020: 16S ribosomal RNA [K01977]
- E8E00_10115: 16S ribosomal RNA [K01977]
- E8E00_00540: 16S ribosomal RNA [K01977]
- E8E00_00105: 16S ribosomal RNA [K01977]
- E8E00_00900: 23S ribosomal RNA [K01980]
- E8E00_12005: 23S ribosomal RNA [K01980]
- E8E00_12050: 23S ribosomal RNA [K01980]
- E8E00_00120: 23S ribosomal RNA [K01980]
- E8E00_00545: 23S ribosomal RNA [K01980]
- E8E00_13530: 23S ribosomal RNA [K01980]
- E8E00_01725: 23S ribosomal RNA [K01980]
- E8E00_02555: 23S ribosomal RNA [K01980]
- E8E00_10085: 23S ribosomal RNA [K01980]
- rrf (E8E00_00125): 5S ribosomal RNA [K01985]
- rrf (E8E00_00905): 5S ribosomal RNA [K01985]
- rrf (E8E00_01730): 5S ribosomal RNA [K01985]
- rrf (E8E00_02560): 5S ribosomal RNA [K01985]
- rrf (E8E00_10080): 5S ribosomal RNA [K01985]
- rrf (E8E00_12045): 5S ribosomal RNA [K01985]
- rrf (E8E00_11990): 5S ribosomal RNA [K01985]
- rrf (E8E00_13525): 5S ribosomal RNA [K01985]
- rrf (E8E00_12000): 5S ribosomal RNA [K01985]
- rrf (E8E00_00550): 5S ribosomal RNA [K01985]

This pathway is Ribosome - Salinivibrio sp. YCSC6.
KEGG pathway saly03010
Class: Genetic Information Processing > Translation
